Organism: Sus scrofa

Receptors in cell-cell communication lists:
1. IFNAR1 (Interferon alpha/beta receptor 1): listed by ConnectomeDB2025; inferred from the human pair; PMID 17174979, 1834641, 23872679
2. IFNAR2: listed by ConnectomeDB2025; inferred from the human pair; PMID 10395669, 17174979, 23872679, 30733680

Ligand: IFNB1